Organism: Cuscuta campestris. Proteins placed by automatic annotation (unreviewed entries).

Sub-pathway: S-adenosylmethioninamine from S-adenosyl-L-methionine
Step 1 of 1: adenosylmethionine decarboxylase (EC 4.1.1.50). Genes: CCAM_LOCUS215 (A0A484K6Q8), CCAM_LOCUS6321 (A0A484KJ85), CCAM_LOCUS8393 (A0A484KTZ2), CCAM_LOCUS27061 (A0A484M9H1), CCAM_LOCUS33791 (A0A484MSW1), CCAM_LOCUS37117 (A0A484N226), CCAM_LOCUS45277 (A0A484NPF7)
  S-adenosyl-L-methionine + H(+) = S-adenosyl 3-(methylsulfanyl)propylamine + CO2 [RHEA:15981]

Pathway: S-adenosylmethioninamine biosynthesis (amine and polyamine biosynthesis) in Cuscuta campestris.
